# Protein translocation > nucleus > nucleocytoplasmic transport > Ran-activating protein (Ran-GAP)

Organism: Citrus clementina
Source: MapMan bin assignment (PLAZA 5.0)

Genes assigned to this bin (2):
- LOC18049452 (RAN GTPase-activating protein 1)
- LOC18031862 (RAN GTPase-activating protein 2)

Identifier: 23.5.1.4
Parent bin: Protein translocation > nucleus > nucleocytoplasmic transport
